L-glutamate degradation via mesaconate pathway in Blautia pseudococcoides

Class: Amino-acid degradation. Proteins placed by automatic annotation (unreviewed entries).

Sub-pathway: acetate and pyruvate from L-glutamate
Step 1 of 4: methylaspartate mutase (EC 5.4.99.1). Genes: glmE (A4V09_10275, A0A1C7I928), glmS (A4V09_10285, A0A1C7IBC5)
  (2S,3S)-3-methyl-L-aspartate = L-glutamate [RHEA:12857]
Step 2 of 4: methylaspartate ammonia-lyase (EC 4.3.1.2). Genes: A4V09_10270 (A0A1C7I8Y5)
  (2S,3S)-3-methyl-L-aspartate = mesaconate + NH4(+) [RHEA:12829]
